One subsystem of EMBL GEMs Leptolyngbya valderiana BDU 20041, a genome-scale metabolic model of Leptolyngbya valderiana BDU 20041: 7 reactions and 16 genes.
The model file names no subsystems; reactions are grouped by the subsystem or pathway that their identifiers have in BiGG, VMH, KEGG or MetaCyc, so a group may be only a fragment of its pathway.

- L-Alanine <-> D-Alanine in the cytosol. Alanine racemase (EC 5.1.1.1), encoded by WP_017660814.1.
- 2-Oxoglutarate + L-Alanine <-> L-Glutamate + Pyruvate in the cytosol. L-alanine transaminase (EC 2.6.1.2), encoded by WP_063714331.1 or WP_082901907.1.
- 2-Oxoglutarate + L-Aspartate <-> L-Glutamate + Oxaloacetate in the cytosol. Aspartate transaminase (EC 2.6.1.1), encoded by WP_063714664.1 or WP_063719561.1 or WP_082901418.1.
- 4-Phospho-L-aspartate + H+ + Nicotinamide adenine dinucleotide phosphate - reduced -> L-Aspartate 4-semialdehyde + Nicotinamide adenine dinucleotide phosphate + Phosphate in the cytosol. Aspartate semialdehyde dehydrogenase  irreversible (EC 1.2.1.11), encoded by WP_063716798.1.
- L-Asparagine + H2O -> L-Aspartate + Ammonium in the cytosol. L-asparaginase (EC 3.5.1.38), encoded by WP_063715065.1 or WP_063717053.1 or WP_063717893.1.
- L-Aspartate + ATP + L-Glutamine + H2O -> AMP + L-Asparagine + L-Glutamate + H+ + Diphosphate in the cytosol. Asparagine synthase (glutamine-hydrolysing) (EC 6.3.5.4), encoded by WP_063716070.1 or WP_063717724.1 or WP_074170771.1 or WP_082901643.1 or WP_082901761.1.
- L-Aspartate -> Fumarate + Ammonium in the cytosol. L-aspartase (EC 4.3.1.1), encoded by WP_063715696.1.

Subsystem: Alanine and Aspartate Metabolism